UTP and CTP dephosphorylation I

Organism: Olea europaea var. sylvestris
Source: Oeuropaea_sylvestrisCyc enzyme list, placed on PMN pathways by enzyme name (computationally predicted pathway/genome database)

Steps:
1. 2 H2O + UTP => 2 H+ + 2 phosphate + UMP (EC 3.6.1.5; RXN-12199)
   no enzyme is linked to this step in the database
2. UMP + H2O => uridine + phosphate (EC 3.1.3.5; RXN-14025)
   no enzyme is linked to this step in the database
3. 2 H2O + CTP => 2 H+ + 2 phosphate + CMP (EC 3.6.1.5; RXN-12200)
   no enzyme is linked to this step in the database
4. CMP + H2O => cytidine + phosphate (EC 3.1.3.91, 3.1.3.5; RXN-14026)
   enzyme: CMP phosphatase, encoded by Oeu009252.1
5. ATP + UTP + L-glutamine + H2O => 2 H+ + ADP + phosphate + CTP + L-glutamate (EC 6.3.4.2; CTPSYN-RXN)
   enzyme: CTP synthetase, encoded by Oeu005611.1, Oeu008738.1, Oeu006466.1, Oeu046911.2

Genes (5): Oeu009252.1, Oeu005611.1, Oeu008738.1, Oeu006466.1, Oeu046911.2

Identifier: PWY-7185
Synonyms: pyrimidine nucleotides dephosphorylation
Pathway class: UTP and CTP Dephosphorylation
Linked pathways: UTP -> superpathway of pyrimidine ribonucleotides de novo biosynthesis
Evidence in the reference record: computational

Summary (from the reference record of this pathway):
General Background The de novo pathway of pyrimidine nucleotide synthesis produces only the uridine ribonucleotide UMP. All other ribo- and deoxyribonucleotides have to be derived from that nucleotide. Neither UMP nor UDP can be directly converted to CMP or CDP, respectively. The only uridine-based nucleotide that can be converted to a cytidine-based nucleotide is the triphosphate form UTP. Thus the conversion of uridine-based nucleotides to cytidine-based nucleotides involves the phosphorylation of the de novo-synthesized UMP to UTP and its conversion to CTP (see UTP and CTP de novo biosynthesis). Since the mono- and diphosphate forms are essential for protein and lipid glycosylation reactions (for example, in compounds such as CDP-glycerol and CMP-3-deoxy-β-D-manno-octulosonate), nucleotide triphosphates need to be dephosphorylated to the mono- and diphosphate forms. There are many enzymes that catalyze phosphorylation, dephosphorylation, and amination of pyrimidine nucleotides, and these enzymes are often restricted to specific taxonomic groups. Thus, several pathway variants exist in MetaCyc to describe these transformations. About This Pathway This pathway is predicted to occur only in eukaryotes and thermophilic bacteria and archaea, since one of its key enzymes, EC 3.6.1.15, nucleoside-triphosphatase, is not present in mesophilic bacteria (note that in this pathway display, the reactions of this enzyme are actually labeled as [EC 3.6.1.5]). This enzyme removes the terminal phosphate group from nucleoside triphosphates, generating the corresponding diphophates. Even though the enzymes EC 6.3.4.2, CTP synthase (glutamine hydrolysing), CTP synthase, and EC 3.1.3.5, 5′-nucleotidase, 5′-nucleotidase, have not been studied in plants at this time, they are predicted to function in them [PMID 16669783].
